Pathway: Sphingolipid metabolism - Bifidobacterium animalis subsp. lactis Bl-04
KEGG pathway blc00600
Organism: Bifidobacterium animalis subsp. lactis Bl-04 (Prokaryotes > Bacteria > Actinomycetota > Bifidobacterium)
The steps and any description are KEGG's general ones. This genome's genes are matched to them by orthology.
Class: Metabolism > Lipid metabolism

Reactions
  Digalactosylceramide => Galactosylceramide. Digalactosylceramide + H2O <=> Galactosylceramide + D-Galactose (R04019, EC 3.2.1.22). Catalysed by alpha-galactosidase: Balac_1601, Balac_1537.
  Glucosylceramide => N-Acylsphingosine. Glucosylceramide + H2O <=> D-Glucose + N-Acylsphingosine (R01498, EC 3.2.1.45). Catalysed by glucosylceramidase: Balac_1418, Balac_0052.
  Lactosylceramide => Glucosylceramide. Lactosylceramide + H2O <=> Glucosylceramide + D-Galactose (R03355, EC 3.2.1.23). Catalysed by beta-galactosidase: Balac_0268, lacZ (Balac_0476).
  alpha-D-Galactosyl-(1->4)-beta-D-galactosyl-(1->4)-beta-D-glucosyl-(1<->1)-ceramide => Lactosylceramide. alpha-D-Galactosyl-(1->4)-beta-D-galactosyl-(1->4)-beta-D-glucosyl-(1<->1)-ceramide + H2O <=> D-Galactose + Lactosylceramide (R03618, EC 3.2.1.22). Catalysed by alpha-galactosidase: Balac_1601, Balac_1537.
  D-Glucosylsphingosine => Sphingosine. D-Glucosylsphingosine + H2O <=> D-Glucose + Sphingosine (R13178, EC 3.2.1.45). Catalysed by glucosylceramidase: Balac_1418, Balac_0052.
